MapMan bin: RNA processing > organelle machinery > RNA modification > C-to-U RNA editing > PPR-type RNA editing factor activities > RNA editing factor (LPA66)
Species: Trifolium pratense
Database: MapMan bin assignment (PLAZA 5.0)
Identifier: 16.11.3.3.4.53
Parent bin: RNA processing > organelle machinery > RNA modification > C-to-U RNA editing > PPR-type RNA editing factor activities

Genes assigned to this bin (1):
- TPR.G5580
